MapMan bin: RNA processing > organelle machinery > RNA modification > C-to-U RNA editing > PPR-type RNA editing factor activities > RNA editing factor (MEF9)
Species: Secale cereale
Database: MapMan bin assignment (PLAZA 5.0)
Identifier: 16.11.3.3.4.7
Parent bin: RNA processing > organelle machinery > RNA modification > C-to-U RNA editing > PPR-type RNA editing factor activities

Genes assigned to this bin (1):
- GWHGASIY042396
